Organism: Vanilla planifolia
Source: MapMan bin assignment (PLAZA 5.0)

Factor (2):
HPP92_022900, HPP92_026109

Factor (1):
HPP92_004726

Factor (1):
HPP92_025964

Factor (1):
HPP92_020800

Factor (2):
HPP92_024437, HPP92_024438

Factor (1):
HPP92_012414

MapMan bin: Protein biosynthesis > ribosome biogenesis > small ribosomal subunit (SSU) > SSU processome > pre-40S ribosomal subunit nuclear assembly > UtpB module
Identifier: 17.1.3.2.1.3
Parent bin: Protein biosynthesis > ribosome biogenesis > small ribosomal subunit (SSU) > SSU processome > pre-40S ribosomal subunit nuclear assembly
Child terms with annotated genes: Protein biosynthesis > ribosome biogenesis > small ribosomal subunit (SSU) > SSU processome > pre-40S ribosomal subunit nuclear assembly > UtpB module > assembly factor (UTP18) (2); Protein biosynthesis > ribosome biogenesis > small ribosomal subunit (SSU) > SSU processome > pre-40S ribosomal subunit nuclear assembly > UtpB module > assembly factor (UTP21) (1); Protein biosynthesis > ribosome biogenesis > small ribosomal subunit (SSU) > SSU processome > pre-40S ribosomal subunit nuclear assembly > UtpB module > assembly factor (UTP12) (1); Protein biosynthesis > ribosome biogenesis > small ribosomal subunit (SSU) > SSU processome > pre-40S ribosomal subunit nuclear assembly > UtpB module > assembly factor (TOZ) (1); Protein biosynthesis > ribosome biogenesis > small ribosomal subunit (SSU) > SSU processome > pre-40S ribosomal subunit nuclear assembly > UtpB module > assembly factor (PWP2/UTP1) (2); Protein biosynthesis > ribosome biogenesis > small ribosomal subunit (SSU) > SSU processome > pre-40S ribosomal subunit nuclear assembly > UtpB module > assembly factor (UTP6) (1)
